Organism: Shewanella piezotolerans WP3. Proteins placed by automatic annotation (unreviewed entries).

Member: UDP-N-acetylmuramate dehydrogenase (EC 1.3.1.98). Genes: murB (swp_1992, B8CNB5)
  UDP-N-acetyl-alpha-D-muramate + NADP(+) = UDP-N-acetyl-3-O-(1-carboxyvinyl)-alpha-D-glucosamine + NADPH + H(+) [RHEA:12248]
Member: UDP-N-acetylmuramoyl-L-alanine--D-glutamate ligase (EC 6.3.2.9). Genes: murD (swp_2229, B8CNK9)
  UDP-N-acetyl-alpha-D-muramoyl-L-alanine + D-glutamate + ATP = UDP-N-acetyl-alpha-D-muramoyl-L-alanyl-D-glutamate + ADP + phosphate + H(+) [RHEA:16429]
Member: peptidoglycan glycosyltransferase (EC 2.4.99.28). Genes: swp_2060 (B8CNI2), ftsW (swp_2230, B8CNL0), mrdB (swp_3923, B8CSH1), swp_4379 (B8CTB5)
  [GlcNAc-(1->4)-Mur2Ac(oyl-L-Ala-gamma-D-Glu-L-Lys-D-Ala-D-Ala)](n)-di-trans,octa-cis-undecaprenyl diphosphate + beta-D-GlcNAc-(1->4)-Mur2Ac(oyl-L-Ala-gamma-D-Glu-L-Lys-D-Ala-D-Ala)-di-trans,octa-cis-undecaprenyl diphosphate = [GlcNAc-(1->4)-Mur2Ac(oyl-L-Ala-gamma-D-Glu-L-Lys-D-Ala-D-Ala)](n+1)-di-trans,octa-cis-undecaprenyl diphosphate + di-trans,octa-cis-undecaprenyl diphosphate + H(+) [RHEA:23708]
Member: UDP-N-acetylmuramoyl-tripeptide--D-alanyl-D-alanine ligase (EC 6.3.2.10). Genes: murF (swp_2227, B8CNK7)
  D-alanyl-D-alanine + UDP-N-acetyl-alpha-D-muramoyl-L-alanyl-gamma-D-glutamyl-meso-2,6-diaminopimelate + ATP = UDP-N-acetyl-alpha-D-muramoyl-L-alanyl-gamma-D-glutamyl-meso-2,6-diaminopimeloyl-D-alanyl-D-alanine + ADP + phosphate + H(+) [RHEA:28374]
Other members. Genes: swp_1122 (B8CJF7), ftsI (swp_2225, B8CM50), murE (swp_2226, B8CM51), swp_2663 (B8CMK7), swp_1775 (B8CN39), swp_2794 (B8CPE4), murJ (swp_3731, B8CSC3), mrdA (swp_3922, B8CSH0), swp_3926 (B8CSH4)

Pathway: peptidoglycan biosynthesis (cell wall biogenesis) in Shewanella piezotolerans WP3.
